Organism: Vigna angularis
Source: PlantRegMap
Method: promoter motif matches that lie in conserved elements or pass the FunTFBS conservation filter

Targets with a functional binding site (FunTFBS) (19):
Vang01g00800, Vang0069ss01250, Vang03g05020, Vang0182s00270, Vang01g05510, Vang01g03510, Vang0057s00260, Vang0539s00010, Vang10g01650, Vang0121s00320, Vang03g15320, Vang0765s00010, Vang04g01250, Vang06g20050, Vang07g06730, Vang11g16090, Vang02g05130, Vang11g08080, Vang01g18090

Targets with a motif in a conserved element (193):
Vang0238s00100, Vang02g08200, Vang0214s00220, Vang0172s00480, Vang11g14640, Vang01g08650, Vang06g19910, Vang0263s00050, Vang04g14320, Vang10g02350, Vang04g02280, Vang0137s00330, Vang0174s00050, Vang11g09770, Vang10g06460, Vang02g12350, Vang0985s00010, Vang07g01940, Vang05g00230, Vang07g02260, Vang0052ss00330, Vang03g17550, Vang05g03400, Vang06g16800, Vang09g03090,
Vang0058ss00460, Vang04g04430, Vang0026ss00200, Vang0021ss00970, Vang11g11080, Vang0045ss01020, Vang01g10100, Vang09g03680, Vang0313s00100, Vang05g07530, Vang05g10060, Vang04g09750, Vang06g02040, Vang0110s00020, Vang11g04510, Vang03g04610, Vang0309s00230, Vang03g07370, Vang03g13930, Vang06g06900, Vang06g17700, Vang07g01030, Vang0562s00030, Vang05g10530, Vang03g13700,
Vang0084s00360, Vang03g17740, Vang07g03380, Vang04g09560, Vang04g17360, Vang05g05570, Vang0807s00010, Vang06g15360, Vang11g06840, Vang0045ss00750, Vang04g17240, Vang07g04850, Vang0345s00180, Vang0002ss00990, Vang0057ss01510, Vang0751s00010, Vang0332s00110, Vang11g03830, Vang02g02350, Vang11g15120, Vang06g08420, Vang0843s00010, Vang0109s00190, Vang11g10320, Vang06g15700,
Vang0521s00010, Vang02g06920, Vang11g16040, Vang09g07360, Vang07g05980, Vang03g13300, Vang03g06090, Vang0010ss00980, Vang03g17130, Vang04g10610, Vang11g04110, Vang0022ss03030, Vang10g06410, Vang07g00490, Vang06g24720, Vang05g05650, Vang09g07370, Vang0021ss01480, Vang0453s00050, Vang05g04040, Vang0174s00200, Vang06g11780, Vang05g04790, Vang0291s00130, Vang11g14990,
Vang0065s00450, Vang10g06610, Vang0751s00030, Vang0022ss02540, Vang0087s00250, Vang09g03630, Vang04g03970, Vang07g02130, Vang10g04700, Vang09g07520, Vang0013ss00610, Vang02g15670, Vang0063ss00800, Vang11g15630, Vang0062ss00190, Vang06g17980, Vang03g17440, Vang01g08720, Vang0695s00060, Vang10g06130, Vang11g18160, Vang0057ss01620, Vang0021ss00560, Vang11g04730, Vang0033ss01660,
Vang0483s00030, Vang06g16770, Vang08g01900, Vang07g00380, Vang0013ss01010, Vang0010ss01360, Vang02g02430, Vang09g03410, Vang05g10490, Vang03g09310, Vang11g15370, Vang06g07410, Vang03g10650, Vang06g07770, Vang0291s00170, Vang02g03950, Vang0145s00550, Vang07g07440, Vang0022ss04420, Vang04g08470, Vang0045ss00760, Vang0033ss01690, Vang03g17100, Vang04g02640, Vang0254s00300,
Vang0002ss00040, Vang0069ss01400, Vang0011ss00300, Vang0404s00010, Vang03g11110, Vang02g01530, Vang0062ss00490, Vang0062ss00350, Vang0174s00180, Vang03g13180, Vang0349s00130, Vang0002ss01270, Vang0690s00010, Vang01g18260, Vang0084s00270, Vang09g07340, Vang04g14860, Vang04g01050, Vang0069ss00440, Vang05g02530, Vang0002ss01160, Vang0143s00190, Vang10g00580, Vang03g06100, Vang04g15920,
Vang0039ss00030, Vang01g15800, Vang0121s00120, Vang10g00290, Vang06g12750, Vang0057ss00480, Vang03g01940, Vang03g04830, Vang02g09070, Vang10g00360, Vang04g17450, Vang01g06320, Vang0051s00550, Vang0010ss02670, Vang0027ss00370, Vang05g09240, Vang11g11050, Vang01g12840

Regulon: Vang09g03620 targets
